Oxidative phosphorylation in Neisseria bacilliformis ATCC BAA-1200

Class: Energy metabolism. Proteins placed by automatic annotation (unreviewed entries).

Member: cytochrome-c oxidase (EC 7.1.1.9). Genes: ccoN (HMPREF9123_0802, F2BAP8)
  4 Fe(II)-[cytochrome c] + O2 + 8 H(+)(in) = 4 Fe(III)-[cytochrome c] + 2 H2O + 4 H(+)(out) [RHEA:11436]
Other members. Genes: ccoP (HMPREF9123_0805, F2BAQ1)
